# Kcnn1
Organism: Rattus norvegicus (translated from human by orthology)
Evidence: text mining, prediction, high-throughput screens or automatic expansion of pathway diagrams; not curated as such by hand
Identifier: A0A0G2K6L7

Text-mined or predicted regulation:
Transcription factors without a cited paper, each regulates transcription of Kcnn1: A0A8I5ZMQ8, Ets1, Foxa1, Mitf, Tfap2c [PAZAR, DoRothEA confidence D]; Egr1 [PAZAR, ReMap, DoRothEA confidence B]; Epas1, Mbd3, Mxi1, Neurod1, Nrf1, Prdm14, Relb, Zbtb7a, Zkscan1 [ReMap, DoRothEA confidence D]; Nfkb2 [HOCOMOCO, JASPAR, ReMap, DoRothEA confidence C]